Pathway: Alanine, aspartate and glutamate metabolism - Lepidochelys kempii (Atlantic ridley)
KEGG pathway lkp00250
Organism: Lepidochelys kempii (Atlantic ridley) (Eukaryotes > Animals > Reptiles > Testudines)
The steps and any description are KEGG's general ones. This genome's genes are matched to them by orthology.
Only part of this genome's gene assignments is listed here.
Class: Metabolism > Amino acid metabolism

GABA (gamma-Aminobutyrate) shunt (module M00027, complete in this genome)
Step 1: L-Glutamate => 4-Aminobutanoate. L-Glutamate <=> 4-Aminobutanoate + CO2 (R00261, EC 4.1.1.15). Catalysed by glutamate decarboxylase: GAD1 (140895630), 140905964, GAD2 (140907711).
Step 2: 4-Aminobutanoate <=> Succinate semialdehyde. 4-Aminobutanoate + 2-Oxoglutarate <=> Succinate semialdehyde + L-Glutamate (R01648, EC 2.6.1.19). Catalysed by 4-aminobutyrate aminotransferase / (S)-3-amino-2-methylpropionate transaminase: ABAT (140918349).
Step 3: Succinate semialdehyde => Succinate. Succinate semialdehyde + NAD+ + H2O <=> Succinate + NADH + H+ (R00713, EC 1.2.1.24). Catalysed by succinate-semialdehyde dehydrogenase: ALDH5A1 (140906928).

Further reactions
* L-Glutamate <=> Ammonia + 2-Oxoglutarate. L-Glutamate + NAD+ + H2O <=> 2-Oxoglutarate + Ammonia + NADH + H+ (R00243, EC 1.4.1.3). Catalysed by glutamate dehydrogenase (NAD(P)+): GLUD1 (140914755), 140915484.
* L-Glutamate <=> Ammonia + 2-Oxoglutarate. L-Glutamate + NADP+ + H2O <=> 2-Oxoglutarate + Ammonia + NADPH + H+ (R00248, EC 1.4.1.3). Catalysed by glutamate dehydrogenase (NAD(P)+): GLUD1, 140915484.
* L-Glutamate => L-Glutamine. ATP + L-Glutamate + Ammonia <=> ADP + Orthophosphate + L-Glutamine (R00253, EC 6.3.1.2). Catalysed by glutamine synthetase: 140899091, GLUL (140915936).
* L-Glutamine => Ammonia + L-Glutamate. L-Glutamine + H2O <=> L-Glutamate + Ammonia (R00256, EC 3.5.1.2). Catalysed by glutaminase: GLS (140895751).
* Ammonia => Carbamoyl phosphate. 2 ATP + Ammonia + CO2 + H2O <=> 2 ADP + Orthophosphate + Carbamoyl phosphate (R00149, EC 6.3.4.16). Catalysed by carbamoyl-phosphate synthase (ammonia): CPS1 (140895326).
* 2-Oxoglutaramate => 2-Oxoglutarate. 2-Oxoglutaramate + H2O <=> 2-Oxoglutarate + Ammonia (R00269, EC 3.5.1.3). Catalysed by omega-amidase: NIT2 (140896238).
* L-Glutamine => D-Glucosamine 6-phosphate. L-Glutamine + D-Fructose 6-phosphate <=> L-Glutamate + D-Glucosamine 6-phosphate (R00768, EC 2.6.1.16). Catalysed by glutamine---fructose-6-phosphate transaminase (isomerizing): GFPT1 (140903653), GFPT2 (140915582).
* L-Glutamine => 5-Phosphoribosylamine. 5-Phosphoribosylamine + Diphosphate + L-Glutamate <=> L-Glutamine + 5-Phospho-alpha-D-ribose 1-diphosphate + H2O (R01072, EC 2.4.2.14). Catalysed by amidophosphoribosyltransferase: PPAT (140910605).
* L-Alanine <=> Pyruvate. L-Alanine + 2-Oxoglutarate <=> Pyruvate + L-Glutamate (R00258, EC 2.6.1.2). Catalysed by alanine transaminase: GPT2 (140896247), GPT (140906276), 140907960.
* L-Alanine => Pyruvate. L-Alanine + Glyoxylate <=> Pyruvate + Glycine (R00369, EC 2.6.1.44). Catalysed by alanine-glyoxylate transaminase / (R)-3-amino-2-methylpropionate-pyruvate transaminase: AGXT2 (140911201); alanine-glyoxylate transaminase / serine-glyoxylate transaminase / serine-pyruvate transaminase: AGXT (140917495).
* 2-Oxosuccinamate => Oxaloacetate. 2-Oxosuccinamate + H2O <=> Oxaloacetate + Ammonia (R00348, EC 3.5.1.3). Catalysed by omega-amidase: NIT2.
* L-Aspartate <=> Oxaloacetate. L-Aspartate + 2-Oxoglutarate <=> Oxaloacetate + L-Glutamate (R00355, EC 2.6.1.1). Catalysed by aspartate aminotransferase, cytoplasmic: GOT1L1 (140903445), GOT1 (140915127); aspartate aminotransferase, mitochondrial: GOT2 (140896076).
* L-Aspartate => Oxaloacetate. L-Aspartate + H2O + Oxygen <=> Oxaloacetate + Ammonia + Hydrogen peroxide (R00357, EC 1.4.3.2). Catalysed by L-amino-acid oxidase: 140897826.
* D-Aspartate => Oxaloacetate. D-Aspartate + H2O + Oxygen <=> Oxaloacetate + Ammonia + Hydrogen peroxide (R00359, EC 1.4.3.1). Catalysed by D-aspartate oxidase: DDO (140908925).
* L-Asparagine => L-Aspartate. L-Asparagine + H2O <=> L-Aspartate + Ammonia (R00485, EC 3.5.1.1). Catalysed by L-asparaginase / beta-aspartyl-peptidase: 140908681, ASRGL1 (140908699).
* L-Aspartate => N-Acetyl-L-aspartate. Acetyl-CoA + L-Aspartate <=> CoA + N-Acetyl-L-aspartate (R00487, EC 2.3.1.17). Catalysed by aspartate N-acetyltransferase: ASPNAT (140910817).
* N-Acetyl-L-aspartate => L-Aspartate. N-Acetyl-L-aspartate + H2O <=> Acetate + L-Aspartate (R00488, EC 3.5.1.15). Catalysed by aspartoacylase: ASPA (140899590).
* L-Aspartate <=> L-Asparagine. ATP + L-Aspartate + L-Glutamine + H2O <=> AMP + Diphosphate + L-Asparagine + L-Glutamate (R00578, EC 6.3.5.4). Catalysed by asparagine synthase (glutamine-hydrolysing): ASNS (140907594).
* L-Aspartate => N6-(1,2-Dicarboxyethyl)-AMP. GTP + IMP + L-Aspartate <=> GDP + Orthophosphate + N6-(1,2-Dicarboxyethyl)-AMP (R01135, EC 6.3.4.4). Catalysed by adenylosuccinate synthase: ADSS2 (140909295), ADSS1 (140913423), 140914416.
* N6-(1,2-Dicarboxyethyl)-AMP => Fumarate. N6-(1,2-Dicarboxyethyl)-AMP <=> Fumarate + AMP (R01083, EC 4.3.2.2). Catalysed by adenylosuccinate lyase: ADSL (140904591).
* L-Aspartate => N-(L-Arginino)succinate. ATP + L-Citrulline + L-Aspartate <=> AMP + Diphosphate + N-(L-Arginino)succinate (R01954, EC 6.3.4.5). Catalysed by argininosuccinate synthase: ASS1 (140899323).
* N-(L-Arginino)succinate => Fumarate. N-(L-Arginino)succinate <=> Fumarate + L-Arginine (R01086, EC 4.3.2.1). Catalysed by argininosuccinate lyase: ASL (140899601).
* N-Acetylaspartylglutamate => N-Acetyl-L-aspartate. N-Acetylaspartylglutamate + H2O <=> N-Acetyl-L-aspartate + L-Glutamate (R10687, EC 3.4.17.21). Catalysed by glutamate carboxypeptidase II (folate hydrolase 1): 140908865.
* N-Acetylaspartylglutamylglutamate => N-Acetylaspartylglutamate. N-Acetylaspartylglutamylglutamate + H2O <=> N-Acetylaspartylglutamate + L-Glutamate (R10688, EC 3.4.17.21). Catalysed by glutamate carboxypeptidase II (folate hydrolase 1): 140908865.

Modules complete in this genome
* GABA (gamma-Aminobutyrate) shunt (M00027)
